A KEGG organism pathway
Organism: Verminephrobacter eiseniae (Prokaryotes > Bacteria > Betaproteobacteria > Verminephrobacter)
Projected from a reference pathway through KEGG orthologs, so not all of it need apply to this organism.

## Reactions
  2-Aminomuconate semialdehyde => 2-Aminomuconate. 2-Aminomuconate semialdehyde + NAD+ + H2O <=> 2-Aminomuconate + H+ + NADH (R03889, EC 1.2.1.32). Catalysed by aminomuconate-semialdehyde/2-hydroxymuconate-6-semialdehyde dehydrogenase: Veis_2787.
  5-Hydroxy-L-tryptophan => Serotonin. 5-Hydroxy-L-tryptophan <=> Serotonin + CO2 (R02701, EC 4.1.1.28). Catalysed by aromatic-L-amino-acid/L-tryptophan decarboxylase: Veis_4529.
  L-Tryptophan => Tryptamine. L-Tryptophan <=> Tryptamine + CO2 (R00685, EC 4.1.1.105, 4.1.1.28). Catalysed by aromatic-L-amino-acid/L-tryptophan decarboxylase: Veis_4529.
  Indole-3-acetaldehyde => Indole-3-acetate. Indole-3-acetaldehyde + NAD+ + H2O <=> Indole-3-acetate + NADH + H+ (R02678, EC 1.2.1.3). Catalysed by aldehyde dehydrogenase (NAD+): Veis_2689, Veis_3004, Veis_3509, Veis_4500.
  (Indol-3-yl)acetamide => Indole-3-acetate. (Indol-3-yl)acetamide + H2O <=> Indole-3-acetate + Ammonia (R03096, EC 3.5.1.4). Catalysed by amidase: Veis_0311, Veis_0353, Veis_2464, Veis_4905.
  3-Indoleacetonitrile => Indole-3-acetate. 3-Indoleacetonitrile + 2 H2O <=> Indole-3-acetate + Ammonia (R03093, EC 3.5.5.1). Catalysed by nitrilase: Veis_4206.
  3-Hydroxykynurenamine => 4,8-Dihydroxyquinoline. 3-Hydroxykynurenamine + Oxygen <=> 4,8-Dihydroxyquinoline + Ammonia + Hydrogen peroxide (R04907, EC 1.4.3.4). Catalysed by monoamine oxidase: Veis_0808.
  2-Oxoadipate => Glutaryl-CoA. 2-Oxoadipate + CoA + NAD+ <=> Glutaryl-CoA + CO2 + NADH + H+ (R01933, EC 1.2.1.-). Catalysed by dihydrolipoyl dehydrogenase: Veis_1917, Veis_3977; 2-oxoglutarate dehydrogenase E2 component (dihydrolipoamide succinyltransferase): Veis_3978.
  Glutaryl-CoA => Crotonoyl-CoA. Glutaryl-CoA + Electron-transferring flavoprotein <=> Crotonoyl-CoA + Reduced electron-transferring flavoprotein + CO2 (R02488, EC 1.3.8.6). Catalysed by glutaryl-CoA dehydrogenase: Veis_1734.
  Crotonoyl-CoA => (S)-3-Hydroxybutanoyl-CoA. (S)-3-Hydroxybutanoyl-CoA <=> Crotonoyl-CoA + H2O (R03026, EC 4.2.1.17). Catalysed by enoyl-CoA hydratase: Veis_0461; 3-hydroxyacyl-CoA dehydrogenase / enoyl-CoA hydratase / 3-hydroxybutyryl-CoA epimerase: Veis_4457.
  (S)-3-Hydroxybutanoyl-CoA => Acetoacetyl-CoA. (S)-3-Hydroxybutanoyl-CoA + NAD+ <=> Acetoacetyl-CoA + NADH + H+ (R01975, EC 1.1.1.35). Catalysed by 3-hydroxyacyl-CoA dehydrogenase / enoyl-CoA hydratase / 3-hydroxybutyryl-CoA epimerase: Veis_4457.
  Acetoacetyl-CoA => Acetyl-CoA. 2 Acetyl-CoA <=> CoA + Acetoacetyl-CoA (R00238, EC 2.3.1.9). Catalysed by acetyl-CoA C-acetyltransferase: Veis_1331, Veis_3818, Veis_4458.
  5-Hydroxykynurenine => 5-Hydroxykynurenamine. 5-Hydroxykynurenamine + CO2 <=> 5-Hydroxykynurenine (R04909, EC 4.1.1.28). Catalysed by aromatic-L-amino-acid/L-tryptophan decarboxylase: Veis_4529.
  5-Hydroxykynurenamine => 4,6-Dihydroxyquinoline. 5-Hydroxykynurenamine + H2O + Oxygen <=> 4,6-Dihydroxyquinoline + Ammonia + Hydrogen peroxide + H2O (R04908, EC 1.4.3.4). Catalysed by monoamine oxidase: Veis_0808.
  Serotonin => 5-Hydroxyindoleacetaldehyde. Serotonin + H2O + Oxygen <=> 5-Hydroxyindoleacetaldehyde + Ammonia + Hydrogen peroxide (R02908, EC 1.4.3.4). Catalysed by monoamine oxidase: Veis_0808.
  5-Hydroxyindoleacetaldehyde => 5-Hydroxyindoleacetate. 5-Hydroxyindoleacetaldehyde + NAD+ + H2O <=> 5-Hydroxyindoleacetate + H+ + NADH (R04903, EC 1.2.1.3). Catalysed by aldehyde dehydrogenase (NAD+): Veis_2689, Veis_3004, Veis_3509, Veis_4500.
  Tryptamine => Indole-3-acetaldehyde. Tryptamine + H2O + Oxygen <=> Indole-3-acetaldehyde + Ammonia + Hydrogen peroxide (R02173, EC 1.4.3.4). Catalysed by monoamine oxidase: Veis_0808.

The pathway described above: Tryptophan metabolism - Verminephrobacter eiseniae
KEGG pathway vei00380
Class: Metabolism > Amino acid metabolism
